Ribosome 30S subunit in endosymbiont of Euscepes postfasciatus

Genome GCF_004296535.1 (Gammaproteobacteria); 20 of 21 orthologous groups present.

- RpsA, Ribosomal protein S1 (COG0539): NAREPO1_RS00025 (WP_130623984.1, 525 aa)
- RpsB, Ribosomal protein S2 (COG0052): NAREPO1_RS01090 (WP_130624164.1, 223 aa)
- RpsC, Ribosomal protein S3 (COG0092): NAREPO1_RS00845 (WP_130624124.1, 208 aa)
- RpsD, Ribosomal protein S4 or related protein (COG0522): NAREPO1_RS00760 (WP_130624108.1, 206 aa)
- RpsE, Ribosomal protein S5 (COG0098): NAREPO1_RS00790 (WP_130624113.1, 160 aa)
- RpsF, Ribosomal protein S6 (COG0360): NAREPO1_RS00305 (WP_130624030.1, 106 aa)
- RpsG, Ribosomal protein S7 (COG0049): NAREPO1_RS00890 (WP_130624133.1, 158 aa)
- RpsH, Ribosomal protein S8 (COG0096): NAREPO1_RS00805 (WP_130624116.1, 128 aa)
- RpsI, Ribosomal protein S9 (COG0103): NAREPO1_RS00395 (WP_130624045.1, 131 aa)
- RpsJ, Ribosomal protein S10 (COG0051): NAREPO1_RS00880 (WP_172597200.1, 103 aa)
- RpsK, Ribosomal protein S11 (COG0100): NAREPO1_RS00765 (WP_130624109.1, 131 aa)
- RpsL, Ribosomal protein S12 (COG0048): NAREPO1_RS00895 (WP_130624134.1, 122 aa)
- RpsM, Ribosomal protein S13 (COG0099): NAREPO1_RS00770 (WP_130624192.1, 115 aa)
- RpsN, Ribosomal protein S14 (COG0199): NAREPO1_RS00810 (WP_130624117.1, 101 aa)
- RpsO, Ribosomal protein S15P/S13E (COG0184): NAREPO1_RS00190 (WP_130624009.1, 87 aa)
- RpsP, Ribosomal protein S16 (COG0228): NAREPO1_RS00640 (WP_130624085.1, 80 aa)
- RpsQ, Ribosomal protein S17 (COG0186): NAREPO1_RS00830 (WP_130624121.1, 83 aa)
- RpsR, Ribosomal protein S18 (COG0238): NAREPO1_RS00310 (WP_130624031.1, 78 aa)
- RpsS, Ribosomal protein S19 (COG0185): NAREPO1_RS00855 (WP_130624126.1, 93 aa)
- RpsT, Ribosomal protein S20 (COG0268): NAREPO1_RS00460 (WP_130624057.1, 80 aa)
Not found in this genome: RpsU (COG0828)
